# Cytoskeleton organisation > microfilament network > actin polymerisation > Arp2/3 actin polymerization initiation complex > component ArpC3

Organism: Schrenkiella parvula
Source: MapMan bin assignment (PLAZA 5.0)

Genes assigned to this bin (1):
- Sp2g04330

Identifier: 20.2.2.1.5
Parent bin: Cytoskeleton organisation > microfilament network > actin polymerisation > Arp2/3 actin polymerization initiation complex
